Organism: Physcomitrium patens
Source: MapMan bin assignment (MapMan store resource 542)

Genes assigned to this bin (10):
pp3c13_19810v3.1, pp3c16_18950v3.1, pp3c6_7710v3.1, pp3c7_5920v3.1, pp3c7_5929v3.1, pp3c3_23770v3.1, pp3c11_18840v3.1, pp3c24_20920v3.1, pp3c13_4470v3.1, pp3c5_20190v3.1

MapMan bin: Chromatin organisation > post-translational histone modification > histone methylation > lysine methylation > class-III histone methyltransferase (Trx)
Identifier: 12.3.1.1.4
Parent bin: Chromatin organisation > post-translational histone modification > histone methylation > lysine methylation
